# Riboflavin metabolism - Alkalihalobacillus phoenicis
KEGG pathway aphe00740
Organism: Alkalihalobacillus phoenicis (Prokaryotes > Bacteria > Bacilli > Alkalihalobacillus)
The steps and any description are KEGG's general ones. This genome's genes are matched to them by orthology.
Only part of this genome's gene assignments is listed here.
Class: Metabolism > Metabolism of cofactors and vitamins

[Reactions]
  5-Amino-6-(1-D-ribitylamino)uracil + L-3,4-Dihydroxybutan-2-one 4-phosphate => 6,7-Dimethyl-8-(D-ribityl)lumazine. 5-Amino-6-(1-D-ribitylamino)uracil + L-3,4-Dihydroxybutan-2-one 4-phosphate <=> 6,7-Dimethyl-8-(D-ribityl)lumazine + 2 H2O + Orthophosphate (R04457, EC 2.5.1.78). Catalysed by 6,7-dimethyl-8-ribityllumazine synthase: ribE (AA0017_06960).
  6,7-Dimethyl-8-(D-ribityl)lumazine => Riboflavin. 2 6,7-Dimethyl-8-(D-ribityl)lumazine <=> Riboflavin + 5-Amino-6-(1-D-ribitylamino)uracil (R00066, EC 2.5.1.9). Catalysed by riboflavin synthase: ribE (AA0017_06950).
